Pathway: Sulfur relay system - Treponema brennaborense
KEGG pathway tbe04122
Organism: Treponema brennaborense (Prokaryotes > Bacteria > Spirochaetota > Treponema)
The steps and any description are KEGG's general ones. This genome's genes are matched to them by orthology.
Only part of this genome's gene assignments is listed here.
Class: Genetic Information Processing > Folding, sorting and degradation

Ubiquitin and ubiquitin-like proteins (Ubls) are signalling messengers that control many cellular functions, such as cell proliferation, apoptosis, and DNA repair. It is suggested that Ub-protein modification evolved from prokaryotic sulfurtransfer systems. Molybdenum cofactor (Moco) and thiamin are sulfur-containing cofactors whose biosynthesis includes a key sulfur transfer step that uses unique sulfur carrier proteins, MoaD and ThiS. Ubiquitin, MoaD, and ThiS are all structurally related proteins whose C-termini are activated through adenylation by homologous E1-like enzymes. s2T biosynthesis may share similar chemistry with Moco and thiamin synthesis. In Saccharomyces cerevisiae, Urm1 and Uba4 function as part of a ubl protein conjugation system, though they have sequence homology to bacterial sulfur-transfer enzymes and the ability to function in sulfur transfer.

Interactions and regulation (reference wiring, genes placed by orthology):
  Trebr_1589 [iscS]/Trebr_1668 [iscS] activates Trebr_0971 [thiI].

Genes:
  Trebr_0971: tRNA uracil 4-sulfurtransferase [K03151; EC 2.8.1.4]
  Trebr_1589: cysteine desulfurase [K04487; EC 2.8.1.7]
  Trebr_1668: cysteine desulfurase [K04487; EC 2.8.1.7]
